# Phenylalanine, tyrosine and tryptophan biosynthesis - Candidatus Shikimatogenerans bostrichidophilus
KEGG pathway sbos00400
Organism: Candidatus Shikimatogenerans bostrichidophilus (Prokaryotes > Bacteria > Bacteroidota > Shikimatogenerans)
The steps and any description are KEGG's general ones. This genome's genes are matched to them by orthology.
Only part of this genome's gene assignments is listed here.
Class: Metabolism > Amino acid metabolism

[Reactions]
* 2-Dehydro-3-deoxy-D-arabino-heptonate 7-phosphate => 3-Dehydroquinate. 2-Dehydro-3-deoxy-D-arabino-heptonate 7-phosphate <=> 3-Dehydroquinate + Orthophosphate (R03083, EC 4.2.3.4). Catalysed by 3-dehydroquinate synthase: aroB (NHG07_01115).
* 5-O-(1-Carboxyvinyl)-3-phosphoshikimate => Chorismate. 5-O-(1-Carboxyvinyl)-3-phosphoshikimate <=> Chorismate + Orthophosphate (R01714, EC 4.2.3.5). Catalysed by chorismate synthase: aroC (NHG07_00880).
